Organism: Saccharomonospora azurea NA-128. Proteins placed by automatic annotation (unreviewed entries).

Sub-pathway: pyridoxine 5'-phosphate from D-erythrose 4-phosphate
Step 3 of 5: phosphoserine transaminase (EC 2.6.1.52). Genes: serC (SacazDRAFT_02141, H8GFF3)
  O-phospho-L-serine + 2-oxoglutarate = 3-phosphooxypyruvate + L-glutamate [RHEA:14329]
  4-(phosphooxy)-L-threonine + 2-oxoglutarate = (R)-3-hydroxy-2-oxo-4-phosphooxybutanoate + L-glutamate [RHEA:16573]

Pathway: pyridoxine 5'-phosphate biosynthesis (cofactor biosynthesis) in Saccharomonospora azurea NA-128.
